# Tyrosine metabolism - Kytococcus sedentarius
KEGG pathway kse00350
Organism: Kytococcus sedentarius (Prokaryotes > Bacteria > Actinomycetota > Kytococcus)
Projected from a reference pathway through KEGG orthologs, so not all of it need apply to this organism.
Class: Metabolism > Amino acid metabolism

[Tyrosine degradation, tyrosine => homogentisate (module M00044, partly present)]
(1) L-Tyrosine <=> 3-(4-Hydroxyphenyl)pyruvate. L-Tyrosine + 2-Oxoglutarate <=> 3-(4-Hydroxyphenyl)pyruvate + L-Glutamate (R00734, EC 2.6.1.1, 2.6.1.9). Catalysed by aspartate aminotransferase: Ksed_21060; histidinol-phosphate aminotransferase: Ksed_02340, Ksed_09680.
(2) 3-(4-Hydroxyphenyl)pyruvate => Homogentisate. 3-(4-Hydroxyphenyl)pyruvate + Oxygen <=> Homogentisate + CO2 (R02521, EC 1.13.11.27). Catalysed by 4-hydroxyphenylpyruvate dioxygenase: Ksed_10550.
(3) Homogentisate => 4-Maleylacetoacetate. Homogentisate + Oxygen <=> 4-Maleylacetoacetate (R02519, EC 1.13.11.5). Catalysed by homogentisate 1,2-dioxygenase: Ksed_10650.
(4) 4-Maleylacetoacetate => 4-Fumarylacetoacetate. Reaction R03181. No gene is listed for this step.
(5) 4-Fumarylacetoacetate => Acetoacetate + Fumarate. Acetoacetate + Fumarate <=> 4-Fumarylacetoacetate + H2O (R01364, EC 3.7.1.2). Catalysed by fumarylacetoacetase: Ksed_10630.

[Further reactions]
Succinate semialdehyde => Succinate. Succinate semialdehyde + NAD+ + H2O <=> Succinate + NADH + H+ (R00713, EC 1.2.1.16). Catalysed by succinate-semialdehyde dehydrogenase / glutarate-semialdehyde dehydrogenase: Ksed_09770, Ksed_11010, Ksed_11280.
Succinate semialdehyde => Succinate. Succinate semialdehyde + NADP+ + H2O <=> Succinate + NADPH + H+ (R00714, EC 1.2.1.16, 1.2.1.79). Catalysed by succinate-semialdehyde dehydrogenase / glutarate-semialdehyde dehydrogenase: Ksed_09770, Ksed_11010, Ksed_11280.
3,4-Dihydroxyphenylethyleneglycol <=> 3,4-Dihydroxymandelaldehyde. 3,4-Dihydroxyphenylethyleneglycol + NAD+ <=> 3,4-Dihydroxymandelaldehyde + NADH + H+ (R04880, EC 1.1.1.1). Catalysed by alcohol dehydrogenase: Ksed_22500; S-(hydroxymethyl)glutathione dehydrogenase / alcohol dehydrogenase: Ksed_25570.

[Compounds on the reference map, across all species]
Pyruvate; Succinate; L-Tyrosine; Fumarate; Phenol; Acetoacetate; Succinate semialdehyde; 3,4-Dihydroxy-L-phenylalanine; Tyramine; Hydroquinone; Homogentisate; L-Noradrenaline; 2,5-Dihydroxybenzoate; 4-Hydroxyphenylacetate; L-Adrenaline; 4-Coumarate; Dopaquinone; 4-Maleylacetoacetate; 3,5-Diiodo-L-tyrosine; 4-Fumarylacetoacetate; 3,4-Dihydroxyphenylacetate; 3-(4-Hydroxyphenyl)pyruvate; Maleic acid; L-Dopachrome; Thyroxine; Rosmarinate; Maleylpyruvate; N-Methyltyramine; Triiodothyronine; 3-Fumarylpyruvate; 3-Iodo-L-tyrosine; 2-Oxohept-3-enedioate; 4-Chlorophenylacetate; Dopamine; 4-Hydroxyphenylacetaldehyde; (R)-3-(4-Hydroxyphenyl)lactate; 3,4-Dihydroxyphenylacetaldehyde; 3-(3,4-Dihydroxyphenyl)pyruvate; 5-Carboxy-2-oxohept-3-enedioate; 5,6-Dihydroxyindole-2-carboxylate; 5-Carboxymethyl-2-hydroxymuconate; 3-Amino-3-(4-hydroxyphenyl)propanoate; 2-Hydroxy-5-carboxymethylmuconate semialdehyde; 4-(L-Alanin-3-yl)-2-hydroxy-cis,cis-muconate 6-semialdehyde; 5-(L-Alanin-3-yl)-2-hydroxy-cis,cis-muconate 6-semialdehyde; 4-Hydroxyphenylacetyl-CoA; 2-Hydroxy-3-(4-hydroxyphenyl)propenoate; 3,4-Dihydroxyphenylethyleneglycol; 3,4-Dihydroxymandelaldehyde; 5,6-Dihydroxyindole; Indole-5,6-quinone; 3,4-Dihydroxymandelate; 3-Methoxy-4-hydroxyphenylacetaldehyde; Homovanillate; 3-Methoxy-4-hydroxyphenylglycolaldehyde; 3-Methoxy-4-hydroxymandelate; Gentisate aldehyde; 3-Methoxytyramine; L-Metanephrine; L-Normetanephrine; 3-Hydroxyphenylacetate; 3-Methoxy-4-hydroxyphenylethyleneglycol; 4-Hydroxyphenylacetylglutamic acid; p-Hydroxyphenylacetylglycine; 2-Hydroxyhepta-2,4-dienedioate; 2-Carboxy-2,3-dihydro-5,6-dihydroxyindole; 4-Hydroxyphenylethanol; Salidroside; Stizolobate; Stizolobinate; Hordenine; 2,4-Dihydroxyhept-2-enedioate; 3,4-Dihydroxyphenylpropanoate; Cysteinyldopa; Phaeomelanin; Eumelanin; 5,6-Indolequinone-2-carboxylic acid; (R)-3-(3,4-Dihydroxyphenyl)lactate; Atromentin

[Related pathways]
Citrate cycle (TCA cycle); Phenylalanine metabolism; Phenylalanine, tyrosine and tryptophan biosynthesis; Pyruvate metabolism; Butanoate metabolism
